Organism: [Haemophilus] ducreyi 35000HP. Proteins placed by automatic annotation (unreviewed entries).

Sub-pathway: L-homoserine from L-aspartate
Step 1 of 3: aspartate kinase (EC 2.7.2.4). Genes: lysC (HD_1375, Q7VLP7)
  L-aspartate + ATP = 4-phospho-L-aspartate + ADP [RHEA:23776]
Step 2 of 3: aspartate-semialdehyde dehydrogenase (EC 1.2.1.11). Genes: asd (HD_0847, Q7VMW4)
  L-aspartate 4-semialdehyde + phosphate + NADP(+) = 4-phospho-L-aspartate + NADPH + H(+) [RHEA:24284]

Pathway: L-methionine biosynthesis via de novo pathway (amino-acid biosynthesis) in [Haemophilus] ducreyi 35000HP.
